One subsystem of Gut microbiome atlas model msp_0957, a genome-scale metabolic model of unclassified Ruminococcaceae (metagenomic species pangenome msp_0957): 21 reactions.
The model file names no subsystems; reactions are grouped by the subsystem or pathway that their identifiers have in BiGG, VMH, KEGG or MetaCyc, so a group may be only a fragment of its pathway.

reaction | equation | compartment | EC | gene rule | PMID
UDPglucose 4-epimerase | UDP-glucose ⇌ UDP-galactose | cytosol | 5.1.3.2 | - | -
UDP-D-galactopyranose furanomutase | UDP-galactose ⇌ UDP-D-galacto-1,4-furanose | cytosol | 5.4.99.9 | - | -
UDPglucose:alpha-D-galactose-1-phosphate uridylyltransferase | UDP-glucose + D-Galactose 1-phosphate ⇌ UDP-galactose + Glucose-1-phosphate | cytosol | 2.7.7.12 | - | -
Galactosylglycerol galactohydrolase | H2O + Galactosylglycerol → Glycerol + Galactose | cytosol | 3.2.1.22 | - | -
ATP:D-galactose 1-phosphotransferase | ATP + Galactose → ADP + D-Galactose 1-phosphate | cytosol | 2.7.1.6 | - | -
1-alpha-D-Galactosyl-myo-inositol galactohydrolase | H2O + Galactinol → Galactose + L-Inositol | cytosol | 3.2.1.22 | - | -
Epimelibiose galactohydrolase | H2O + Epimelibiose → Galactose + D-Mannose | cytosol | 3.2.1.22 | - | -
Melibiitol galactohydrolase | H2O + Melibiitol → Galactose + Sorbitol | cytosol | 3.2.1.22 | - | -
D-Galactonate hydro-lyase | D-Galactonate → H2O + 2-Dehydro-3-deoxy-D-galactonate | cytosol | 4.2.1.6 | - | -
ATP:D-tagatose-6-phosphate 1-phosphotransferase | ATP + D-Tagatose 6-phosphate → ADP + D-Tagatose 1,6-biphosphate | cytosol | 2.7.1.11, 2.7.1.144, 2.7.1.145, 2.7.1.56 | - | -
D-Tagatose 1,6-bisphosphate triosephosphate lyase | D-Tagatose 1,6-biphosphate ⇌ Glycerone-phosphate + Glyceraldehyde3-phosphate | cytosol | 4.1.2.40 | - | -
ITP:D-Tagatose 6-phosphate 1-phosphotransferase | ITP + D-Tagatose 6-phosphate ⇌ IDP + D-Tagatose 1,6-biphosphate | cytosol | 2.7.1.11 | - | -
CTP:D-Tagatose 6-phosphate 1-phosphotransferase | CTP + D-Tagatose 6-phosphate → CDP + D-Tagatose 1,6-biphosphate | cytosol | 2.7.1.11 | - | -
UTP:D-Tagatose 6-phosphate 1-phosphotransferase | UTP + D-Tagatose 6-phosphate → UDP + D-Tagatose 1,6-biphosphate | cytosol | 2.7.1.11 | - | -
a-galactosidase (stachyose) | H2O + Stachyose → Galactose + Melitose | cytosol | 3.2.1.22 | - | -
Raffinose galactohydrolase | H2O + Melitose → Sucrose + Galactose | cytosol | 3.2.1.22 | - | -
alpha-D-Glucoside glucohydrolase | H2O + Sucrose → D-Glucose + D-Fructose | cytosol | 3.2.1.20, 3.2.1.26, 3.2.1.48 | - | -
Raffinose fructohydrolase | H2O + Melitose → D-Fructose + Melibiose | cytosol | 3.2.1.26 | - | -
alpha-D-Glucoside glucohydrolase | H2O + Melibiose → D-Glucose + Galactose | cytosol | 3.2.1.20, 3.2.1.22 | - | -
Stachyose fructohydrolase | H2O + Stachyose → D-Fructose + Manninotriose | cytosol | 3.2.1.26 | - | -
rxn03838 | H2O + Manninotriose → Galactose + Melibiose | cytosol | 3.2.1.22 | - | -

Subsystem: Galactose metabolism